Riboflavin metabolism - Tenacibaculum finnmarkense
KEGG pathway tfi00740
Organism: Tenacibaculum finnmarkense (Prokaryotes > Bacteria > Bacteroidota > Tenacibaculum)
Projected from a reference pathway through KEGG orthologs, so not all of it need apply to this organism.
Class: Metabolism > Metabolism of cofactors and vitamins

## Riboflavin biosynthesis, plants and bacteria, GTP => riboflavin/FMN/FAD (module M00125, partly present)
1) GTP => 2,5-Diamino-6-(5-phospho-D-ribosylamino)pyrimidin-4(3H)-one. GTP + 4 H2O <=> Formate + 2,5-Diamino-6-(5-phospho-D-ribosylamino)pyrimidin-4(3H)-one + 2 Orthophosphate (R00425, EC 3.5.4.25). Catalysed by 3,4-dihydroxy 2-butanone 4-phosphate synthase / GTP cyclohydrolase II: ribB (PJJ26_08620).
2) 2,5-Diamino-6-(5-phospho-D-ribosylamino)pyrimidin-4(3H)-one => 5-Amino-6-(5'-phosphoribosylamino)uracil. 2,5-Diamino-6-(5-phospho-D-ribosylamino)pyrimidin-4(3H)-one + H2O <=> 5-Amino-6-(5'-phosphoribosylamino)uracil + Ammonia (R03459, EC 3.5.4.26). Catalysed by diaminohydroxyphosphoribosylaminopyrimidine deaminase / 5-amino-6-(5-phosphoribosylamino)uracil reductase: ribD (PJJ26_06410).
3) 5-Amino-6-(5'-phosphoribosylamino)uracil => 5-Amino-6-(5'-phospho-D-ribitylamino)uracil. 5-Amino-6-(5'-phospho-D-ribitylamino)uracil + NADP+ <=> 5-Amino-6-(5'-phosphoribosylamino)uracil + NADPH + H+ (R03458, EC 1.1.1.193). Catalysed by diaminohydroxyphosphoribosylaminopyrimidine deaminase / 5-amino-6-(5-phosphoribosylamino)uracil reductase: ribD.
4) 5-Amino-6-(5'-phospho-D-ribitylamino)uracil => 5-Amino-6-(1-D-ribitylamino)uracil. Reaction R07280. No gene is listed for this step.
5) New starting compound: D-Ribulose 5-phosphate => L-3,4-Dihydroxybutan-2-one 4-phosphate. D-Ribulose 5-phosphate <=> L-3,4-Dihydroxybutan-2-one 4-phosphate + Formate (R07281, EC 4.1.99.12). Catalysed by 3,4-dihydroxy 2-butanone 4-phosphate synthase / GTP cyclohydrolase II: ribB.
6) 5-Amino-6-(1-D-ribitylamino)uracil + L-3,4-Dihydroxybutan-2-one 4-phosphate => 6,7-Dimethyl-8-(D-ribityl)lumazine. 5-Amino-6-(1-D-ribitylamino)uracil + L-3,4-Dihydroxybutan-2-one 4-phosphate <=> 6,7-Dimethyl-8-(D-ribityl)lumazine + 2 H2O + Orthophosphate (R04457, EC 2.5.1.78). Catalysed by 6,7-dimethyl-8-ribityllumazine synthase: ribH (PJJ26_03905).
7) 6,7-Dimethyl-8-(D-ribityl)lumazine => Riboflavin. 2 6,7-Dimethyl-8-(D-ribityl)lumazine <=> Riboflavin + 5-Amino-6-(1-D-ribitylamino)uracil (R00066, EC 2.5.1.9). Catalysed by riboflavin synthase: PJJ26_11650.
8) Riboflavin => FMN. ATP + Riboflavin <=> ADP + FMN (R00549, EC 2.7.1.26). Catalysed by riboflavin kinase / FMN adenylyltransferase: PJJ26_13005.
9) FMN => FAD. ATP + FMN <=> Diphosphate + FAD (R00161, EC 2.7.7.2). Catalysed by riboflavin kinase / FMN adenylyltransferase: PJJ26_13005.

## Further reactions
* Reduced FMN => Dimethylbenzimidazole. Reduced FMN + Oxygen <=> Dimethylbenzimidazole + D-Erythrose 4-phosphate + H2O (R09083, EC 1.13.11.79). Catalysed by 5,6-dimethylbenzimidazole synthase: bluB (PJJ26_05420).

## Compounds on the reference map, across all species
FAD; GTP; FMN; D-Ribulose 5-phosphate; Dimethylallyl diphosphate; Riboflavin; Ribitol; Reduced riboflavin; 5-Amino-6-(5'-phosphoribosylamino)uracil; 2,5-Diamino-6-(5-phospho-D-ribosylamino)pyrimidin-4(3H)-one; FADH2; Prenol; Lumichrome; Reduced FMN; Dimethylbenzimidazole; 6,7-Dimethyl-8-(D-ribityl)lumazine; 5-Amino-6-(5'-phospho-D-ribitylamino)uracil; 5-Amino-6-(1-D-ribitylamino)uracil; 7-Hydroxy-6-methyl-8-ribityllumazine; L-3,4-Dihydroxybutan-2-one 4-phosphate; 2-Amino-5-formylamino-6-(5-phospho-D-ribosylamino)pyrimidin-4(3H)-one; 2,5-Diamino-6-(5-phospho-D-ribitylamino)pyrimidin-4(3H)-one; Dimethylallyl phosphate; Prenylated FMNH2

## Related pathways
* Pentose phosphate pathway; Pentose and glucuronate interconversions; Purine metabolism; Porphyrin metabolism; Terpenoid backbone biosynthesis
